LPS core biosynthesis in Porphyromonas crevioricanis

Class: Bacterial outer membrane biogenesis. Proteins placed by automatic annotation (unreviewed entries).

Member: lipid IVA 3-deoxy-D-manno-octulosonic acid transferase (EC 2.4.99.12). Genes: waaA (NCTC12858_00081, A0A0A2FGE8)
  lipid IVA (E. coli) + CMP-3-deoxy-beta-D-manno-octulosonate = alpha-Kdo-(2->6)-lipid IVA (E. coli) + CMP + H(+) [RHEA:28066]
